L-cysteine biosynthesis in Capronia coronata CBS 617.96

Class: Amino-acid biosynthesis. Proteins placed by automatic annotation (unreviewed entries).

Sub-pathway: L-cysteine from L-homocysteine and L-serine
Step 1 of 2: cystathionine beta-synthase (EC 4.2.1.22). Genes: A1O1_03089 (W9YP27)
  L-homocysteine + L-serine = L,L-cystathionine + H2O [RHEA:10112]
